Protein lipoylation via endogenous pathway in Chlorobaculum thiosulfatiphilum

Class: Protein modification. Proteins placed by automatic annotation (unreviewed entries).

Sub-pathway: protein N(6)-(lipoyl)lysine from octanoyl-[acyl-carrier-protein]
Step 2 of 2: lipoyl synthase (EC 2.8.1.8). Genes: lipA (FGF66_09950, A0A5C4S6A7)
  [[Fe-S] cluster scaffold protein carrying a second [4Fe-4S](2+) cluster] + N(6)-octanoyl-L-lysyl-[protein] + 2 oxidized [2Fe-2S]-[ferredoxin] + 2 S-adenosyl-L-methionine + 4 H(+) = [[Fe-S] cluster scaffold protein] + N(6)-[(R)-dihydrolipoyl]-L-lysyl-[protein] + 4 Fe(3+) + 2 hydrogen sulfide + 2 5'-deoxyadenosine + 2 L-methionine + 2 reduced [2Fe-2S]-[ferredoxin] [RHEA:16585]
